Idiomarina sp. X4
=================

Carbohydrate-active enzymes of this genome, by CAZy family (locus or protein name [GenBank protein]).
Taxonomy ID: 2055892
Lineage: cellular organisms; Bacteria; Pseudomonadati; Pseudomonadota; Gammaproteobacteria; Alteromonadales; Idiomarinaceae; Idiomarina; unclassified Idiomarina
Glycoside Hydrolases (GH) in 11 proteins; GlycosylTransferases (GT) in 18 proteins; Carbohydrate Esterases (CE) in 1 proteins; Carbohydrate-Binding Modules (CBM) in 2 proteins

GH3
  CWC33_00785 [ATZ72327.1]
GH23
  CWC33_10065 [ATZ74013.1]
  CWC33_08845 [ATZ73798.1]
  CWC33_03055 [ATZ72729.1]
  CWC33_05440 [ATZ73175.1]
GH73
  CWC33_01985 [ATZ72534.1]
GH103
  CWC33_01010 (MltB) [ATZ72365.1]
  CWC33_09490 [ATZ73915.1]
GHnc
  CWC33_09905 [ATZ73983.1]
  CWC33_11800 [ATZ74340.1]
  CWC33_01015 [ATZ72366.1]
GT1
  CWC33_09580 [ATZ73932.1]
GT2
  CWC33_02905 [ATZ72703.1]
  CWC33_03095 [ATZ72736.1]
  CWC33_06940 [ATZ73454.1]
  CWC33_05100 [ATZ73111.1]
GT4
  CWC33_02910 [ATZ72704.1]
  CWC33_02925 [ATZ72707.1]
  CWC33_05150 [ATZ73121.1]
GT19
  CWC33_00340 [ATZ72240.1]
GT25
  CWC33_03100 [ATZ72737.1]
GT28
  CWC33_03515 (MurG) [ATZ72817.1]
GT30
  CWC33_08595 [ATZ73752.1]
GT51
  CWC33_06345 [ATZ73341.1]
  CWC33_07500 (MrcB) [ATZ73550.1]
GT56
  CWC33_02970 [ATZ72715.1]
GT119
  CWC33_01005 [ATZ72364.1]
  CWC33_03520 [ATZ72818.1]
GT122
  CWC33_02915 [ATZ72705.1]
CE11
  CWC33_03485 (LpxC) [ATZ72812.1]
CBM50
  CWC33_04065 [ATZ72917.1]
  CWC33_00015 [ATZ72177.1]